Organism: Cebus imitator. Proteins placed by automatic annotation (unreviewed entries).

Member: ribonucleoside-diphosphate reductase (EC 1.17.4.1). Genes: RRM1 (A0A2K5PPN6)
  a 2'-deoxyribonucleoside 5'-diphosphate + [thioredoxin]-disulfide + H2O = a ribonucleoside 5'-diphosphate + [thioredoxin]-dithiol [RHEA:23252]

Pathway: DNA replication (genetic information processing) in Cebus imitator.
